Pathway: Phenylalanine, tyrosine and tryptophan biosynthesis - Polycladomyces abyssicola
KEGG pathway pabs00400
Organism: Polycladomyces abyssicola (Prokaryotes > Bacteria > Bacilli > Polycladomyces)
Genes are placed on KEGG's reference pathway by orthology. The organism may not use every step.
Class: Metabolism > Amino acid metabolism

## Shikimate pathway, phosphoenolpyruvate + erythrose-4P => chorismate (module M00022, complete in this genome)
(1) Phosphoenolpyruvate + D-Erythrose 4-phosphate => 2-Dehydro-3-deoxy-D-arabino-heptonate 7-phosphate. Phosphoenolpyruvate + D-Erythrose 4-phosphate + H2O <=> 2-Dehydro-3-deoxy-D-arabino-heptonate 7-phosphate + Orthophosphate (R01826, EC 2.5.1.54). Catalysed by 3-deoxy-7-phosphoheptulonate synthase: JIR001_24100; 3-deoxy-7-phosphoheptulonate synthase / chorismate mutase: aroA_2 (JIR001_24630).
(2) 2-Dehydro-3-deoxy-D-arabino-heptonate 7-phosphate => 3-Dehydroquinate. 2-Dehydro-3-deoxy-D-arabino-heptonate 7-phosphate <=> 3-Dehydroquinate + Orthophosphate (R03083, EC 4.2.3.4). Catalysed by 3-dehydroquinate synthase: aroB (JIR001_15760).
(3) 3-Dehydroquinate <=> 3-Dehydroshikimate. 3-Dehydroquinate <=> 3-Dehydroshikimate + H2O (R03084, EC 4.2.1.10). Catalysed by 3-dehydroquinate dehydratase II: aroQ (JIR001_13030).
(4) 3-Dehydroshikimate <=> Shikimate. Shikimate + NADP+ <=> 3-Dehydroshikimate + NADPH + H+ (R02413, EC 1.1.1.25). Catalysed by shikimate dehydrogenase: aroE (JIR001_22560).
(5) Shikimate => Shikimate 3-phosphate. ATP + Shikimate <=> ADP + Shikimate 3-phosphate (R02412, EC 2.7.1.71). Catalysed by shikimate kinase: aroK (JIR001_02500).
(6) Shikimate 3-phosphate <=> 5-O-(1-Carboxyvinyl)-3-phosphoshikimate. Phosphoenolpyruvate + Shikimate 3-phosphate <=> Orthophosphate + 5-O-(1-Carboxyvinyl)-3-phosphoshikimate (R03460, EC 2.5.1.19). Catalysed by 3-phosphoshikimate 1-carboxyvinyltransferase: aroA_1 (JIR001_15850).
(7) 5-O-(1-Carboxyvinyl)-3-phosphoshikimate => Chorismate. 5-O-(1-Carboxyvinyl)-3-phosphoshikimate <=> Chorismate + Orthophosphate (R01714, EC 4.2.3.5). Catalysed by chorismate synthase: aroC1 (JIR001_15750).

## Tryptophan biosynthesis, chorismate => tryptophan (module M00023, complete in this genome)
(1) Chorismate => Anthranilate. Chorismate + Ammonia <=> Anthranilate + Pyruvate + H2O (R00985, EC 4.1.3.27). Catalysed by anthranilate synthase: JIR001_22240. Alternatively: Chorismate + L-Glutamine <=> Anthranilate + Pyruvate + L-Glutamate (R00986, EC 4.1.3.27). Catalysed by anthranilate synthase: JIR001_22240.
(2) Anthranilate <=> N-(5-Phospho-D-ribosyl)anthranilate. N-(5-Phospho-D-ribosyl)anthranilate + Diphosphate <=> Anthranilate + 5-Phospho-alpha-D-ribose 1-diphosphate (R01073, EC 2.4.2.18). Catalysed by anthranilate phosphoribosyltransferase: trpD (JIR001_15780).
(3) N-(5-Phospho-D-ribosyl)anthranilate <=> 1-(2-Carboxyphenylamino)-1-deoxy-D-ribulose 5-phosphate (R03509, EC 5.3.1.24). Catalysed by phosphoribosylanthranilate isomerase: trpF (JIR001_15800).
(4) 1-(2-Carboxyphenylamino)-1-deoxy-D-ribulose 5-phosphate <=> Indoleglycerol phosphate. 1-(2-Carboxyphenylamino)-1-deoxy-D-ribulose 5-phosphate <=> Indoleglycerol phosphate + CO2 + H2O (R03508, EC 4.1.1.48). Catalysed by indole-3-glycerol phosphate synthase: trpC (JIR001_15790).
(5) Indoleglycerol phosphate <=> L-Tryptophan. L-Serine + Indoleglycerol phosphate <=> L-Tryptophan + D-Glyceraldehyde 3-phosphate + H2O (R02722, EC 4.2.1.20). Catalysed by tryptophan synthase alpha chain: trpA (JIR001_15820); tryptophan synthase beta chain: trpB (JIR001_15810), trpB-1 (JIR001_09760).

## Phenylalanine biosynthesis, chorismate => phenylpyruvate => phenylalanine (module M00024, partly present)
(1) Chorismate <=> Prephenate (R01715, EC 5.4.99.5). Catalysed by chorismate mutase: JIR001_15770; chorismate mutase: yszB (JIR001_10620); 3-deoxy-7-phosphoheptulonate synthase / chorismate mutase: aroA_2.
(2) Prephenate => Phenylpyruvate. Prephenate <=> Phenylpyruvate + H2O + CO2 (R01373, EC 4.2.1.51). Catalysed by prephenate dehydratase: pheA (JIR001_10650).
(3) Phenylpyruvate <=> L-Phenylalanine. L-Phenylalanine + 2-Oxoglutarate <=> Phenylpyruvate + L-Glutamate (R00694, EC 2.6.1.1, 2.6.1.9). Catalysed by aspartate aminotransferase: aspB (JIR001_16310); histidinol-phosphate aminotransferase: hisC (JIR001_15830), JIR001_05050.

## Tyrosine biosynthesis, chorismate => HPP => tyrosine (module M00025, partly present)
(1) Chorismate <=> Prephenate. Reaction R01715 (JIR001_15770, yszB, aroA_2), as in step 1 of module M00024.
(2) Prephenate <=> 3-(4-Hydroxyphenyl)pyruvate. Prephenate + NAD+ <=> 3-(4-Hydroxyphenyl)pyruvate + CO2 + NADH + H+ (R01728, EC 1.3.1.12). Catalysed by prephenate dehydrogenase: tyrA (JIR001_15840).
(3) 3-(4-Hydroxyphenyl)pyruvate <=> L-Tyrosine. L-Tyrosine + 2-Oxoglutarate <=> 3-(4-Hydroxyphenyl)pyruvate + L-Glutamate (R00734, EC 2.6.1.1, 2.6.1.9). Catalysed by aspartate aminotransferase: aspB; histidinol-phosphate aminotransferase: hisC, JIR001_05050.

## Further reactions
- L-Arogenate => L-Phenylalanine. L-Arogenate <=> L-Phenylalanine + H2O + CO2 (R00691, EC 4.2.1.51). Catalysed by prephenate dehydratase: pheA.
- Indoleglycerol phosphate <=> Indole. Indoleglycerol phosphate <=> Indole + D-Glyceraldehyde 3-phosphate (R02340, EC 4.2.1.20). Catalysed by tryptophan synthase alpha chain: trpA; tryptophan synthase beta chain: trpB, trpB-1.
- Indole => L-Tryptophan. L-Serine + Indole <=> L-Tryptophan + H2O (R00674, EC 4.2.1.20). Catalysed by tryptophan synthase alpha chain: trpA; tryptophan synthase beta chain: trpB, trpB-1.
- L-Phenylalanine <=> Phenylpyruvate. L-Phenylalanine + H2O + NAD+ <=> Phenylpyruvate + Ammonia + NADH + H+ (R00688, EC 1.4.1.20). Catalysed by phenylalanine dehydrogenase: ldh (JIR001_05320).
- L-Phenylalanine => L-Tyrosine. Tetrahydrobiopterin + L-Phenylalanine + Oxygen <=> Dihydrobiopterin + L-Tyrosine + H2O (R01795, EC 1.14.16.1). Catalysed by phenylalanine-4-hydroxylase: phhA (JIR001_09750).
- 3-(4-Hydroxyphenyl)pyruvate <=> L-Tyrosine. L-Tyrosine + H2O + NAD+ <=> 3-(4-Hydroxyphenyl)pyruvate + Ammonia + NADH + H+ (R09830, EC 1.4.1.20). Catalysed by phenylalanine dehydrogenase: ldh.

## Modules complete in this genome
- Shikimate pathway, phosphoenolpyruvate + erythrose-4P => chorismate (M00022)
- Tryptophan biosynthesis, chorismate => tryptophan (M00023)
